Gut microbiome atlas model msp_1495: Glycolysis / Gluconeogenesis
Organism: unclassified Phascolarctobacterium (metagenomic species pangenome msp_1495)
13 reactions.
The model file names no subsystems; reactions are grouped by the subsystem or pathway that their identifiers have in BiGG, VMH, KEGG or MetaCyc, so a group may be only a fragment of its pathway.

1. 2-Phospho-D-glycerate hydro-lyase, EC 4.2.1.11
   2-Phospho-D-glycerate <-> H2O + Phosphoenolpyruvate  (cytosol)

2. ATP:pyruvate O2-phosphotransferase, EC 2.7.1.40
   ADP + Phosphoenolpyruvate -> ATP + Pyruvate  (cytosol)

3. pyruvate:thiamin diphosphate acetaldehydetransferase, EC 1.2.4.1, 2.2.1.6, 4.1.1.1
   Pyruvate + TPP + H+ -> CO2 + 2-Hydroxyethyl-ThPP  (cytosol)

4. (S)-Lactate:NAD+ oxidoreductase, EC 1.1.1.27
   NADH + Pyruvate + H+ -> NAD + L-Lactate  (cytosol)

5. pyruvate:ferredoxin 2-oxidoreductase (CoA-acetylating), EC 1.2.7.1
   CoA + Pyruvate + 2 Oxidizedferredoxin -> CO2 + Acetyl-CoA + 2 H+ + 2 Reducedferredoxin  (cytosol)

6. Acetaldehyde:NAD+ oxidoreductase, EC 1.2.1.3, 1.2.1.5
   H2O + NAD + Acetaldehyde -> NADH + Acetate + 2 H+  (cytosol)

7. alpha-D-Glucose 1-phosphate 1,6-phosphomutase, EC 5.4.2.2, 5.4.2.5
   Glucose-1-phosphate <-> D-glucose-6-phosphate  (cytosol)

8. alpha-D-Glucose 6-phosphate ketol-isomerase, EC 5.1.3.15, 5.3.1.9
   D-glucose-6-phosphate <-> beta-D-Glucose 6-phosphate  (cytosol)

9. beta-D-Glucose 6-phosphate ketol-isomerase, EC 5.3.1.9
   beta-D-Glucose 6-phosphate <-> D-fructose-6-phosphate  (cytosol)

10. D-Glyceraldehyde-3-phosphate ketol-isomerase, EC 5.3.1.1
   Glyceraldehyde3-phosphate <-> Glycerone-phosphate  (cytosol)

11. D-Glyceraldehyde-3-phosphate:NAD+ oxidoreductase(phosphorylating), EC 1.2.1.12, 1.2.1.13, 1.2.1.59
   NAD + Phosphate + Glyceraldehyde3-phosphate <-> NADH + 1,3-Bisphospho-D-glycerate  (cytosol)

12. ATP:3-phospho-D-glycerate 1-phosphotransferase, EC 2.7.2.3
   ADP + 1,3-Bisphospho-D-glycerate -> ATP + H+ + 3-Phosphoglycerate  (cytosol)

13. 2-Phospho-D-glycerate 2,3-phosphomutase, EC 5.4.2.1, 5.4.2.4
   2-Phospho-D-glycerate <-> 3-Phosphoglycerate  (cytosol)